One subsystem of EMBL GEMs Curtobacterium ammoniigenes NBRC 101786, a genome-scale metabolic model of Curtobacterium ammoniigenes NBRC 101786: 54 reactions and 8 genes.
The model file names no subsystems; reactions are grouped by the subsystem or pathway that their identifiers have in BiGG, VMH, KEGG or MetaCyc, so a group may be only a fragment of its pathway.

1. 3-deoxy -D-manno-octulosonic -acid 8-phosphate synthase, EC 2.5.1.55
   D-Arabinose 5-phosphate + H2O + Phosphoenolpyruvate => 3-Deoxy-D-manno-octulosonate 8-phosphate + Phosphate  (cytosol)

2. 3-deoxy-manno-octulosonate-8-phosphatase, EC 3.1.3.45
   H2O + 3-Deoxy-D-manno-octulosonate 8-phosphate => 3-Deoxy-D-manno-2-octulosonate + Phosphate  (cytosol)

3. Rhamanosyl-N-acetylglucosamyl-undecaprenyl diphosphate O-acetyltransferase (LPS O16 antigen biosynthesis)
   Acetyl-CoA + Rhamanosyl-N-acetylglucosamyl-undecaprenyl diphosphate => O-acetyl-rhamanosyl-N-acetylglucosamyl-undecaprenyl diphosphate + CoA  (cytosol)
   Genes: WP_083527744.1

4. Glucosyltransferase I (LPS O16 antigen biosynthesis)
   O-acetyl-rhamanosyl-N-acetylglucosamyl-undecaprenyl diphosphate + UDPglucose => Glucosyl-O-acetyl-rhamanosyl-N-acetylglucosamyl-undecaprenyl diphosphate + H+ + UDP  (cytosol)

5. Galactofuranosyltransferase (LPS O16 antigen biosynthesis)
   Glucosyl-O-acetyl-rhamanosyl-N-acetylglucosamyl-undecaprenyl diphosphate + UDP-D-galacto-1,4-furanose => Galactofuranosyl-glucosyl-O-acetyl-rhamanosyl-N-acetylglucosamyl-undecaprenyl diphosphate + H+ + UDP  (cytosol)

6. Glucosyltransferase II (LPS O16 antigen biosynthesis)
   Galactofuranosyl-glucosyl-O-acetyl-rhamanosyl-N-acetylglucosamyl-undecaprenyl diphosphate + UDPglucose => H+ + O16 antigen undecaprenyl diphosphate + UDP  (cytosol)

7. O16 antigen (flippase, cytoplasm to periplasm)
   O16 antigen undecaprenyl diphosphate [cytosol] => O16 antigen undecaprenyl diphosphate [periplasm]

8. O16 antigen polymerase (periplasm)
   2 O16 antigen undecaprenyl diphosphate => H+ + (O16 antigen)x2 undecaprenyl diphosphate + Undecaprenyl diphosphate  (periplasm)

9. O16 antigen polymerase (periplasm)
   (O16 antigen)x2 undecaprenyl diphosphate + O16 antigen undecaprenyl diphosphate => H+ + (O16 antigen)x3 undecaprenyl diphosphate + Undecaprenyl diphosphate  (periplasm)

10. O16 antigen polymerase (periplasm)
   (O16 antigen)x3 undecaprenyl diphosphate + O16 antigen undecaprenyl diphosphate => H+ + (O16 antigen)x4 undecaprenyl diphosphate + Undecaprenyl diphosphate  (periplasm)

11. O16 anitgen (x4) ligase (periplasm)
   Core oligosaccharide lipid A + (O16 antigen)x4 undecaprenyl diphosphate => H+ + (O16 antigen)x4 core oligosaccharide lipid A + Undecaprenyl diphosphate  (periplasm)

12. O16 antigen (x4) core oligosaccharide lipid A transport (periplasm to extracellular)
   (O16 antigen)x4 core oligosaccharide lipid A [periplasm] => (O16 antigen)x4 core oligosaccharide lipid A [extracellular space]

13. Sedoheptulose 7-phosphate isomerase, EC 5.3.1.28
   Sedoheptulose 7-phosphate => D-Glycero-D-manno-heptose 7-phosphate  (cytosol)
   Genes: WP_066520201.1

14. D-glycero-D-manno-heptose 7-phosphate kinase
   ATP + D-Glycero-D-manno-heptose 7-phosphate => ADP + D-Glycero-D-manno-heptose 1,7-bisphosphate + H+  (cytosol)
   Genes: WP_066521140.1

15. D-glycero-D-manno-heptose 1,7-bisphosphate phosphatase
   D-Glycero-D-manno-heptose 1,7-bisphosphate + H2O => D-Glycero-D-manno-heptose 1-phosphate + Phosphate  (cytosol)
   Genes: WP_066520192.1

16. D-glycero-D-manno-hepose 1-phosphate adenyltransferase, EC 2.7.7.70
   ATP + D-Glycero-D-manno-heptose 1-phosphate + H+ => ADP-D-glycero-D-manno-heptose + Diphosphate  (cytosol)
   Genes: WP_066521140.1

17. ADP-D-glycero-D-manno-heptose epimerase, EC 5.1.3.20
   ADP-D-glycero-D-manno-heptose => ADP-L-glycero-D-manno-heptose  (cytosol)

18. Heptosyltransferase I (LPS core synthesis), EC 2.4
   ADP-L-glycero-D-manno-heptose + KDO(2)-lipid (A) => ADP + H+ + Heptosyl-kdo2-lipidA  (cytosol)

19. Heptosyltransferase II (LPS core synthesis), EC 2
   ADP-L-glycero-D-manno-heptose + Heptosyl-kdo2-lipidA => ADP + H+ + Heptosyl-heptosyl-kdo2-lipidA  (cytosol)
   Genes: WP_066520187.1 or WP_066520206.1

20. Glucosyltransferase (LPS core synthesis) (glucosyl-(1->4Hep1)-heptosyl-(1->3)-heptosyl-(1->5)-kdo2-lipidA)
   Heptosyl-heptosyl-kdo2-lipidA + UDPglucose => H+ + UDP + Glucosyl-heptosyl-heptosyl-kdo2-lipidA  (cytosol)
   Genes: WP_083527740.1

21. Heptosyltransferase (LPS core synthesis) (heptosyl-(1->3Hep2)-glucosyl-(1->4Hep1)-heptosyl-(1->3)-heptosyl-(1->5)-kdo2-lipidA)
   ADP-L-glycero-D-manno-heptose + Glucosyl-heptosyl-heptosyl-kdo2-lipidA => ADP + H+ + Heptosyl-glucosyl-heptosyl-heptosyl-kdo2-lipidA  (cytosol)

22. Geobacter metallireucens modelified lipid A transport via ABC system (periplasm)
   ATP [cytosol] + H2O [cytosol] + Heptosyl-glucosyl-heptosyl-heptosyl-kdo2-lipidA [cytosol] => ADP [cytosol] + H+ [cytosol] + Phosphate [cytosol] + Heptosyl-glucosyl-heptosyl-heptosyl-kdo2-lipidA [periplasm]
   Genes: WP_083528022.1

23. 4-amino-4-deoxy-L-arabinotransferase (LPS lipid A modification, periplasmic face of membrane))
   Undecaprenyl phosphate-4-amino-4-deoxy-L-arabinose + Heptosyl-glucosyl-heptosyl-heptosyl-kdo2-lipidA => Undecaprenyl phosphate + 4-Amino-4-deoxy-L-arabinose modified core oligosaccharide lipid A (G. metallireducens, variant 1)  (periplasm)

24. G. metallireducens core lipid A transport via ABC system (periplasm to extracellular)
   ATP [cytosol] + H2O [cytosol] + 4-Amino-4-deoxy-L-arabinose modified core oligosaccharide lipid A (G. metallireducens, variant 1) [periplasm] => ADP [cytosol] + H+ [cytosol] + Phosphate [cytosol] + 4-Amino-4-deoxy-L-arabinose modified core oligosaccharide lipid A (G. metallireducens, variant 1) [extracellular space]

25. Undecaprenyl phosphate transport (cytoplasm to periplasm)
   Undecaprenyl phosphate [periplasm] => Undecaprenyl phosphate [cytosol]

26. Galactosyltransferase LPS O antigen biosynthesis
   Undecaprenyl phosphate + UDPgalactose => UMP + Undecaprenyl-diphosphate-galactose  (cytosol)

27. Rhamnosyl transferase LPS O antigen biosynthesis
   DTDP-L-rhamnose + Undecaprenyl-diphosphate-galactose => DTDP + H+ + Undecaprenyl-diphosphate-galactose-rhamnose  (cytosol)

28. Mannosyl transferase LPS O antigen biosynthesis
   GDP-D-mannose + Undecaprenyl-diphosphate-galactose-rhamnose => GDP + H+ + Undecaprenyl-diphosphate-galactose-rhamnose-mannose  (cytosol)

29. Abequosyl transferase LPS O antigen biosynthesis
   Undecaprenyl-diphosphate-galactose-rhamnose-mannose + CDP-abequose => CDP + H+ + Undecaprenyl diphosphate galactose-rhamnose-mannose-abequose  (cytosol)

30. LPS heptose kinase I (LPS core synthesis)
   ATP + Heptosyl-heptosyl-kdo2-lipidA => ADP + H+ + Phospho-heptosyl-heptosyl-kdo2-lipidA  (cytosol)

31. Heptosyltransferase III (LPS core synthesis)
   ADP-L-glycero-D-manno-heptose + Phospho-heptosyl-heptosyl-kdo2-lipidA => ADP + H+ + Heptosyl-phospho-heptosyl-heptosyl-kdo2-lipidA  (cytosol)

32. LPS heptose kinase II (LPS core synthesis)
   ATP + Heptosyl-phospho-heptosyl-heptosyl-kdo2-lipidA => ADP + H+ + Phospho-heptosyl-phospho-heptosyl-heptosyl-kdo2-lipidA  (cytosol)

33. 3-deoxy-D-manno-octulosonic acid transferase III (LPS core biosynthesis)
   CMP-3-deoxy-D-manno-octulosonate + Phospho-heptosyl-phospho-heptosyl-heptosyl-kdo2-lipidA => CMP + H+ + Kdo-phospho-heptosyl-phospho-heptosyl-heptosyl-kdo2-lipidA  (cytosol)

34. Rhamnosyltransferase I (LPS core biosynthesis)
   DTDP-L-rhamnose + Kdo-phospho-heptosyl-phospho-heptosyl-heptosyl-kdo2-lipidA => DTDP + H+ + Inner core oligosaccharide lipid A (E coli)  (cytosol)

35. Glucosyltransferase I (LPS core synthesis)
   Inner core oligosaccharide lipid A (E coli) + UDPglucose => Glucosyl-inner core oligosaccharide lipid A + H+ + UDP  (cytosol)

36. Galactosyltransferase I (LPS core synthesis)
   Glucosyl-inner core oligosaccharide lipid A + UDPglucose => Galactosyl-glucosyl-inner core oligosaccharide lipid A + H+ + UDP  (cytosol)

37. Glucosyltransferase II (LPS core synthesis)
   Galactosyl-glucosyl-inner core oligosaccharide lipid A + UDPglucose => Glucosyl-galactosyl-glucosyl-inner core oligosaccharide lipid A + H+ + UDP  (cytosol)

38. Glucosyltransferase III (LPS core synthesis)
   Glucosyl-galactosyl-glucosyl-inner core oligosaccharide lipid A + UDPglucose => Glucosyl-glucosyl-galactosyl-glucosyl-inner core oligosaccharide lipid A + H+ + UDP  (cytosol)

39. Heptosyltransferase IV (LPS core synthesis), EC 2.4.1.56
   ADP-L-glycero-D-manno-heptose + Glucosyl-glucosyl-galactosyl-glucosyl-inner core oligosaccharide lipid A => ADP + Core oligosaccharide lipid A + H+  (cytosol)

40. Core oligosaccharide lipid A transport via ABC system (periplasm)
   ATP [cytosol] + Core oligosaccharide lipid A [cytosol] + H2O [cytosol] => ADP [cytosol] + H+ [cytosol] + Phosphate [cytosol] + Core oligosaccharide lipid A [periplasm]
   Genes: WP_083528022.1

41. Core oligosaccharide lipid A transport via vector (periplasm to extracellular)
   Core oligosaccharide lipid A [periplasm] => Core oligosaccharide lipid A [extracellular space]

42. UDP-N-acetylglucosamine acyltransferase, EC 2.3.1.129
   (R)-3-Hydroxytetradecanoyl-[acyl-carrier protein] + UDP-N-acetyl-D-glucosamine <=> Acyl carrier protein + UDP-3-O-(3-hydroxytetradecanoyl)-N-acetylglucosamine  (cytosol)

43. UDP-3-O-acetylglucosamine deacetylase, EC 3.5.1.108
   H2O + UDP-3-O-(3-hydroxytetradecanoyl)-N-acetylglucosamine => Acetate + UDP-3-O-(3-hydroxytetradecanoyl)-D-glucosamine  (cytosol)

44. UDP-3-O-(3-hydroxymyristoyl)glucosamine acyltransferase, EC 2.3.1.191
   (R)-3-Hydroxytetradecanoyl-[acyl-carrier protein] + UDP-3-O-(3-hydroxytetradecanoyl)-D-glucosamine => Acyl carrier protein + H+ + UDP-2,3-bis(3-hydroxytetradecanoyl)glucosamine  (cytosol)

45. Lipid A disaccaride synthase, EC 2.4.1.182
   2,3-Bis(3-hydroxytetradecanoyl)-beta-D-glucosaminyl 1-phosphate + UDP-2,3-bis(3-hydroxytetradecanoyl)glucosamine => H+ + Lipid A Disaccharide + UDP  (cytosol)

46. Tetraacyldisaccharide 4'kinase, EC 2.7.1.130
   ATP + Lipid A Disaccharide => ADP + H+ + 2,3,2'3'-Tetrakis(beta-hydroxymyristoyl)-D-glucosaminyl-1,6-beta-D-glucosamine 1,4'-bisphosphate  (cytosol)

47. 3-deoxy-D-manno-octulosonic acid transferase, EC 2.4.99.12
   CMP-3-deoxy-D-manno-octulosonate + 2,3,2'3'-Tetrakis(beta-hydroxymyristoyl)-D-glucosaminyl-1,6-beta-D-glucosamine 1,4'-bisphosphate => CMP + H+ + KDO-lipid IV(A)  (cytosol)

48. 3-deoxy-D-manno-octulosonic acid transferase, EC 2.4.99.13
   CMP-3-deoxy-D-manno-octulosonate + KDO-lipid IV(A) => CMP + H+ + KDO(2)-lipid IV(A)  (cytosol)

49. Endotoxin Synthesis (lauroyl transferase), EC 2.3.1.241
   Dodecanoyl-ACP (n-C12:0ACP) + KDO(2)-lipid IV(A) => Acyl carrier protein + KDO(2)-lipid IV(A) with laurate  (cytosol)

50. Endotoxin Synthesis (myristoyl transferase), EC 2.3.1.243
   KDO(2)-lipid IV(A) with laurate + Myristoyl-ACP (n-C14:0ACP) => Acyl carrier protein + KDO(2)-lipid (A)  (cytosol)

51. UDP-sugar hydrolase, EC 3.6.1.54
   H2O + UDP-2,3-bis(3-hydroxytetradecanoyl)glucosamine => 2 H+ + 2,3-Bis(3-hydroxytetradecanoyl)-beta-D-glucosaminyl 1-phosphate + UMP  (cytosol)

52. UDP-glucuronate C-4'' decarboxylase, EC 1.1.1.305
   NAD+ + UDP-D-glucuronate => CO2 + NADH + UDP-4-keto-pyranose  (cytosol)

53. UDP-4''-ketopentose:UDP-4-amino-4-deoxy-L-arabinose aminotransferase, EC 2.6.1.87
   L-Glutamate + UDP-4-keto-pyranose <=> 2-Oxoglutarate + Uridine 5''-diphospho-{beta}-4-deoxy-4-amino-L-arabinose  (cytosol)

54. Transport (cytoplasm to periplasm)
   Undecaprenyl phosphate-4-amino-4-deoxy-L-arabinose [cytosol] => Undecaprenyl phosphate-4-amino-4-deoxy-L-arabinose [periplasm]

Subsystem: Lipopolysaccharide Biosynthesis / Recycling